# Predicted complex FDPS-PDSS2
Organism: Homo sapiens
Complex Portal accession: CPX-11917

Components:
- FDPS (Farnesyl pyrophosphate synthase, UniProt P14324)
- PDSS2 (All trans-polyprenyl-diphosphate synthase PDSS2, UniProt Q86YH6)

hu.MAP: huMAP3_05010.1
Evidence: machine learning method evidence used in automatic assertion (ECO:0008004)